EMBL GEMs Streptococcus ratti FA 1 DSM 20564, a genome-scale metabolic model of Streptococcus ratti FA 1 DSM 20564: subsystems with one or two reactions
The model file names no subsystems; reactions are grouped by the subsystem or pathway that their identifiers have in BiGG, VMH, KEGG or MetaCyc, so a group may be only a fragment of its pathway.

Carbohydrate Metabolism
- (S)-2-Acetolactate + H+ → CO2 + R Acetoin in the cytosol. Acetolactate decarboxylase (EC 4.1.1.5), encoded by WP_003088774.1.

Fatty Acid Degradation
- Crotonoyl-CoA + H+ + NADH → Butanoyl-CoA + NAD+ in the cytosol. Acyl-CoA dehydrogenase (butanoyl-CoA) (EC 1.3.99.2), encoded by WP_003088174.1.
- H+ + Trans-Hex-2-enoyl-CoA + NADH → Hexanoyl-CoA (n-C6:0CoA) + NAD+ in the cytosol. Acyl-CoA dehydrogenase (hexanoyl-CoA) (EC 1.3.1.44), encoded by WP_003088174.1.

Alternate Carbon, Butanediol Metabolism
- CoA + NAD+ + R Acetoin → Acetaldehyde + Acetyl-CoA + H+ + NADH in the cytosol. Acetoin dehydrogenase, encoded by WP_003088712.1 and WP_003088713.1 and WP_003088719.1 and WP_003090403.1.

Pyruvate Met
- Acetyl phosphate + H2O → Acetate + H+ + Phosphate in the cytosol. Acylphosphatase (2) (EC 3.6.1.7), encoded by WP_003087046.1.

Nucleotides
- DAMP + DATP ⇌ 2 DADP in the cytosol. Adenylate kinase (d form), encoded by WP_003086888.1.

Coenzymes and prosthetic groups
- 5-amino-1-(5-phospho-D-ribosyl)imidazole + H2O → 4-Amino-5-hydroxymethyl-2-methylpyrimidine + Glycolaldehyde + 0.5 O2 + Phosphate in the cytosol. 4 amino 5 hydroxymethyl 2 methylpyrimidine synthetase, no gene assigned.

Purine metabolism (De novo)
- 5-amino-1-(5-phospho-D-ribosyl)imidazole + ATP + CO2 + H2O → 5-amino-1-(5-phospho-D-ribosyl)imidazole-4-carboxylate + ADP + 2 H+ + Phosphate in the cytosol. Phosphoribosylaminoimidazole carboxylase  ATP dependent, encoded by WP_003086945.1 and WP_003086947.1.

Glycerolipid metabolism
- D-Glyceraldehyde + H+ + NADPH → Glycerol + NADP+ in the cytosol. Alcohol dehydrogenase  glycerol  NADP (EC 1.1.1.72), encoded by WP_003089016.1.

1 2 Propanediol Catabolism
- H+ + NADH + Propanal ⇌ NAD+ + 1-Propanol in the cytosol. Alcohol dehydrogenase Propanal (EC 1.1.1.202), encoded by WP_003087938.1.

Redox Metabolism
- Formaldehyde + H2O + NAD+ → Formate + 2 H+ + NADH in the cytosol. Aldehyde dehydrogenase  formaldehyde  NAD (EC 1.2.1.46), encoded by WP_003088660.1.

Phenylalanine, tyrosine and tryptophan biosynthesis
- Chorismate + Ammonium → Anthranilate + H+ + H2O + Pyruvate in the cytosol. Anthranilate synthase 2 (EC 4.1.3.27), encoded by WP_003086274.1 and WP_003086276.1.

Sulfur metabolism
- Adenosine 5'-phosphosulfate + Reduced thioredoxin → AMP + 2 H+ + Sulfite + Oxidized thioredoxin in the cytosol. Adenosine 5'-phosphosulfate reductase; (EC 1.8.4.10), no gene assigned.

ARG transport
- Ornithine [cytosol] + L-Arginine [extracellular space] ⇌ L-Arginine [cytosol] + Ornithine [extracellular space]. Arginine/ornithine antiporter, encoded by WP_003089933.1.

Alternate Carbon and Nitrogen source, Amines and Polyamines Metabolism
- Betaine aldehyde + H2O + NADP+ → Glycine betaine + 2 H+ + NADPH in the cytosol. Betaine-aldehyde dehydrogenase (EC 1.2.1.8), no gene assigned.
- H2O + Choline sulfate → Choline + H+ + Sulfate in the cytosol. CHOLINE-SULFATASE-RXN (EC 3.1.6.6), no gene assigned.

Starch and sucrose metabolism
- ATP + H2O + Cellobiose → ADP + D-Glucose 6-phosphate + D-Glucose + H+ in the cytosol. Beta-glucoside kinase, encoded by WP_003087338.1.
- H2O + Maltose → 2 D-Glucose in the cytosol. Alpha glucosidase (EC 3.2.1.20), encoded by WP_003089024.1 or WP_003090861.1.

Nitrogen metabolism
- ATP + CO2 + Ammonium ⇌ ADP + Carbamoyl phosphate + 2 H+ in the cytosol. Carbamate kinase (EC 2.7.2.2), encoded by WP_003089748.1 or WP_003089935.1.
- 3 Ubiquinol-8 [cytosol] + 2 H+ [periplasm] + Nitrite [periplasm] → 3 Ubiquinone-8 [cytosol] + 2 H2O [periplasm] + Ammonium [periplasm]. Nitrite Reductase (Ubiquinole-8, periplasm), no gene assigned.

Cellulose Metabolism
- 2 H2O + Cellulose (n=6 repeating units) → 3 Cellobiose in the cytosol. Celluase, no gene assigned.

Other Amino Acid Metabolism
- Choline + NAD+ → Betaine aldehyde + H+ + NADH in the cytosol. Choline dehydrogenase (EC 1.1.1.1), encoded by WP_003090381.1.
- D-Alanine + H2O + O2 → Hydrogen peroxide + Ammonium + Pyruvate in the cytosol. D amino acid oxidase (EC 1.4.3.3), encoded by WP_003088802.1.

Purine metabolism
- ATP + Deoxyadenosine → ADP + DAMP + H+ in the cytosol. Deoxyadenosine kinase (EC 2.7.1.76), encoded by WP_003087266.1.
- ATP + IDP → ADP + ITP in the cytosol. Nucleoside diphosphate kinase  ATPIDP (EC 2.7.4.6), no gene assigned.

Secondary transporters
- 2-Dehydro-3-deoxy-D-gluconate [extracellular space] + H+ [extracellular space] ⇌ 2-Dehydro-3-deoxy-D-gluconate [cytosol] + H+ [cytosol]. 2-dehydro-3-deoxy-D-gluconate transport via proton symport, reversible, no gene assigned.

Riboflavin metabolism
- GTP + 3 H2O → Formate + 2 H+ + Diphosphate + 2 5 Diamino 6 hydroxy 4 5 phosphoribosylamino pyrimidine in the cytosol. GTP cyclohydrolase II, encoded by WP_003089119.1.
- H+ + H2O + 2 5 Diamino 6 hydroxy 4 5 phosphoribosylamino pyrimidine → 5-Amino-6-(5'-phosphoribosylamino)uracil + Ammonium in the cytosol. Diaminohydroxyphosphoribosylaminopyrimidine deaminase, encoded by WP_003089123.1.

Polyprenyl Metabolism
- Farnesyl diphosphate + 7 Isopentenyl diphosphate → 7 Diphosphate + All trans Decaprenyl diphosphate in the cytosol. Decaprenyl synthase (EC 2.5.1.91), no gene assigned.
- Isopentenyl diphosphate + All trans Decaprenyl diphosphate → Diphosphate + Undecaprenyl diphosphate in the cytosol. Undecaprenyl-diphosphate synthase, encoded by WP_003086491.1.

Fatty acid synthesis
- 3 H+ + Malonyl-[acyl-carrier protein] + 2 NADPH + Octadecanoyl-ACP (n-C18:0ACP) → Acyl carrier protein + CO2 + H2O + 2 NADP+ + Eicosanoyl-ACP (n-C20:0) in the cytosol. Fatty acid biosynthesis (n-C20:0), no gene assigned.

Fructose and mannose metabolism
- D-Fructose 1-phosphate ⇌ Dihydroxyacetone phosphate + D-Glyceraldehyde in the cytosol. D Fructose 1 phosphate D glyceraldehyde 3 phosphate lyase (EC 4.1.2.13), encoded by WP_003090265.1.
- NAD+ + D-Sorbitol → D-Fructose + H+ + NADH in the cytosol. D sorbitol dehydrogenase  D fructose producing (EC 1.1.1.15), encoded by WP_003088660.1 or WP_003089733.1.

Putative Transporters
- D-Glucarate [extracellular space] + H+ [extracellular space] ⇌ D-Glucarate [cytosol] + H+ [cytosol]. D-glucarate transport via proton symport, reversible, no gene assigned.

Glyoxylate and dicarboxylate metabolism
- Glycine + H2O + O2 → Glyoxylate + Hydrogen peroxide + Ammonium in the cytosol. Glycine oxidase (EC 1.4.3.19, 1.4.3.3), encoded by WP_003088802.1.
- Glyoxylate + H2O + O2 → H+ + Hydrogen peroxide + Oxalate in the cytosol. Glyoxylate dehydrogenase (EC 1.2.3.5), no gene assigned.

Glyoxylate Metabolism
- ATP + (R)-Glycerate → 3-Phospho-D-glycerate + ADP + H+ in the cytosol. Glycerate kinase (EC 2.7.1.31), encoded by WP_003089780.1.

Glycogen Metabolism
- 1124 H2O + Glycogen (n=1500 repeat units) (glc alpha 1,4/6 glc) → 750 D-Glucose + 375 Maltose in the extracellular space. Glycogen hydrolysis by samylases, encoded by WP_003088036.1.

Calvin cycle/Pentose phosphate pathway
- (R)-S-Lactoylglutathione ⇌ Reduced glutathione + Methylglyoxal in the cytosol. Glyoxalase I; Ni-dependent (EC 4.4.1.5), encoded by WP_003087336.1.

ICIT transport
- H+ [extracellular space] + Isocitrate [extracellular space] ⇌ H+ [cytosol] + Isocitrate [cytosol]. Isocitrate transport inout via proton symport, encoded by WP_003090185.1.

Central Metabolism
- Myo-Inositol + NAD+ → H+ + NADH + 2-Inosose in the cytosol. Inositol 2-dehydrogenase (EC 1.1.1.18), encoded by WP_003087447.1.
- ATP + Phosphate + Pyruvate → AMP + H+ + Phosphoenolpyruvate + Diphosphate in the cytosol. Pyruvate,phosphate dikinase. (EC 2.7.9.1), encoded by WP_003086246.1.

NAD Metabolism
- ATP + Deamino-NAD+ + L-Glutamine + H2O → AMP + L-Glutamate + H+ + NAD+ + Diphosphate in the cytosol. Nicotinate-mononucleotide adenylyltransferase (EC 6.3.5.1), encoded by WP_003090063.1.
- Phosphate + N Ribosylnicotinamide C11H15N2O5 ⇌ H+ + Nicotinamide + Alpha-D-Ribose 1-phosphate in the cytosol. Purine nucleoside phosphorylase (EC 2.4.2.1), encoded by WP_003088610.1 or WP_003088614.1.

Nicotinate and nicotinamide metabolism
- H+ + Nicotinate + 5-Phospho-alpha-D-ribose 1-diphosphate → Nicotinate D-ribonucleotide + Diphosphate in the cytosol. NAPRTase (EC 2.4.2.11), encoded by WP_003086406.1.

Biomass and maintenance functions
- ATP + H2O → ADP + H+ + Phosphate in the cytosol. Nucleoside-triphosphatase (ATP) (EC 3.6.4.9), encoded by WP_003089514.1 or WP_003090137.1 or WP_003090306.1.
- ATP + H2O → ADP + H+ + Phosphate in the cytosol. ATP maintenance requirement (EC 3.6.1.15, 3.6.1.3, 3.6.1.5), spontaneous (no gene).

Nitrite metabolism
- Nitrate + Reduced thioredoxin → H2O + Nitrite + Oxidized thioredoxin in the cytosol. NTRARz, encoded by WP_003087289.1.

Photorespiration/Glyoxylate Degredation
- H+ + Oxalate → CO2 + Formate in the cytosol. Oxalate decarboxylase (EC 4.1.1.2), encoded by WP_003089982.1.

Folate biosynthesis
- Chorismate + Ammonium → 4-amino-4-deoxychorismate + H2O in the cytosol. PABB (EC 2.6.1.85), no gene assigned.

Gluconeogenesis
- H+ + Pyruvate + Lipoamide → CO2 + S-Acetyldihydrolipoamide in the cytosol. Pyruvate dehydrogenase (lipoamide) (EC 1.2.4.1), encoded by WP_003090403.1.
- CoA + S-Acetyldihydrolipoamide ⇌ Acetyl-CoA + Dihydrolipoamide in the cytosol. Pyruvate dehydrogenase (dihydrolipoamide) reversible (EC 2.3.1.12), no gene assigned.

TCA cycle
- NAD+ + Dihydrolipoamide → H+ + NADH + Lipoamide in the cytosol. Pyruvate dehydrogenase (dihydrolipoamide dehydrogenase) reversible (EC 1.8.1.4), encoded by WP_003088512.1 or WP_003090403.1 or WP_003091548.1.

Propanoate metabolism
- ATP + Bicarbonate + Propanoyl-CoA → ADP + H+ + (S)-Methylmalonyl-CoA + Phosphate in the cytosol. Propionyl-CoA carboxylase (EC 6.4.1.3), no gene assigned.

Vitamins and Cofactor Biosynthesis
- D-4'-Phosphopantothenate + CTP + L-Cysteine → N-((R)-4-Phosphopantothenoyl)-L-cysteine + CDP + H+ + Phosphate in the cytosol. Phosphopantothenate-cysteine ligase (EC 6.3.2.5), encoded by WP_003088333.1.

Vitamin B6 metabolism
- O2 + Pyridoxine → Hydrogen peroxide + Pyridoxal in the cytosol. Pyridoxine oxidase (EC 1.4.3.5), no gene assigned.

Pyridoxine Metabolism
- 2 Hydrogen peroxide + Pyridoxamine → 2 H2O + Ammonium + 0.5 O2 + Pyridoxal in the cytosol. Pyridoxal oxidase (EC 1.4.3.5), no gene assigned.

ATP-driven transport
- ATP [cytosol] + H2O [cytosol] + Raffinose [extracellular space] → ADP [cytosol] + H+ [cytosol] + Phosphate [cytosol] + Raffinose [cytosol]. Raffinose transport via ABC system (import), no gene assigned.
- ATP [cytosol] + H2O [cytosol] + L-Threonine [extracellular space] → ADP [cytosol] + H+ [cytosol] + Phosphate [cytosol] + L-Threonine [cytosol]. L-threonine transport via ABC system, encoded by WP_003087218.1 and WP_003087220.1 and WP_003087222.1 and WP_003087227.1 and WP_003087232.1.

Raffinose Metabolism
- H2O + Raffinose → D-Fructose + Melibiose in the cytosol. Raffinose hydrolyzing enzyme (EC 3.2.1.26), encoded by WP_003086611.1 or WP_003090311.1.

Oxidoreduction of electron transfer metabolites
- H+ + NADPH + Succinyl-CoA ⇌ CoA + NADP+ + Succinic semialdehyde in the cytosol. Succinyl-coA reductase (NADPH) (EC 1.2.1.76), encoded by WP_003089102.1.

Lipopolysaccharide biosynthesis
- DTDP-L-rhamnose + NADP+ ⇌ DTDP-4-dehydro-6-deoxy-L-mannose + H+ + NADPH in the cytosol. DTDP-4-dehydrorhamnose reductase (EC 1.1.1.133), encoded by WP_003087879.1.

Cofactor and Prosthetic Group Metabolism
- Hydrogen peroxide + Reduced thioredoxin → 2 H2O + Oxidized thioredoxin in the cytosol. Hydrogen peroxide reductase (thioredoxin) (EC 1.11.1.16), encoded by (WP_003086653.1 and WP_003088071.1) or (WP_003086824.1 and WP_003087289.1).

Glycine, serine, alanine, and threonine metabolism
- L-Allo-threonine → Acetaldehyde + Glycine in the cytosol. L-allo-Threonine Aldolase (EC 4.1.2.5), encoded by WP_003088348.1.
- L-Threonine → Acetaldehyde + Glycine in the cytosol. Threonine aldolase (EC 4.1.2.5), encoded by WP_003088348.1.

Thiamine metabolism
- H2O + Thiamin → 4-Amino-5-hydroxymethyl-2-methylpyrimidine + 4-Methyl-5-(2-hydroxyethyl)-thiazole + H+ in the cytosol. Thiaminase (EC 3.5.99.2), no gene assigned.

Tryptophan metabolism
- 2-Oxoglutarate + L-Tryptophan ⇌ L-Glutamate + Indolepyruvate in the cytosol. Tryptophan transaminase (EC 2.6.1.27), encoded by WP_003088143.1.

Aminosugar metabolism
- H2O + UDP-N-acetyl-D-glucosamine → N-Acetyl-D-mannosamine + H+ + UDP in the cytosol. UDP-N-acetyl-D-glucosamine 2-epimerase (Hydrolysis) (EC 5.1.3.7), encoded by WP_003088746.1.